alpha-Linolenic acid metabolism - Oculina patagonica
KEGG pathway opg00592
Organism: Oculina patagonica
Derived from the reference map by orthology, which does not show that the pathway is active here.
Only part of this genome's gene assignments is listed here.
Class: Metabolism > Lipid metabolism

Reactions
* OPC8-CoA => trans-2-Enoyl-OPC8-CoA. OPC8-CoA + FAD <=> trans-2-Enoyl-OPC8-CoA + FADH2 (R07888, EC 1.3.3.6). Catalysed by acyl-CoA oxidase: LOC144636753 (144636753), LOC144636754 (144636754), LOC144647113 (144647113), LOC144647114 (144647114), LOC144665687 (144665687), LOC144666845 (144666845).
* OPC6-CoA => trans-2-Enoyl-OPC6-CoA. OPC6-CoA + FAD <=> trans-2-Enoyl-OPC6-CoA + FADH2 (R07892, EC 1.3.3.6). Catalysed by acyl-CoA oxidase: LOC144636753, LOC144636754, LOC144647113, LOC144647114, LOC144665687, LOC144666845.
* OPC4-CoA => trans-2-Enoyl-OPC4-CoA. OPC4-CoA + FAD <=> trans-2-Enoyl-OPC4-CoA + FADH2 (R07896, EC 1.3.3.6). Catalysed by acyl-CoA oxidase: LOC144636753, LOC144636754, LOC144647113, LOC144647114, LOC144665687, LOC144666845.
* Phosphatidylcholine => (9Z,12Z,15Z)-Octadecatrienoic acid. Phosphatidylcholine + H2O <=> 1-Acyl-sn-glycero-3-phosphocholine + (9Z,12Z,15Z)-Octadecatrienoic acid (R07859, EC 3.1.1.4). Catalysed by secretory phospholipase A2: LOC144644125 (144644125), LOC144644127 (144644127), LOC144644128 (144644128), LOC144644157 (144644157), LOC144644160 (144644160), LOC144644161 (144644161), LOC144644391 (144644391); cytosolic phospholipase A2: LOC144646573 (144646573).
